Vesicle trafficking > exocytic trafficking > secretory vesicle trafficking > ECHIDNA-YIP trafficking complex > component ECHIDNA
Secale cereale, MapMan bin assignment (PLAZA 5.0)

Identifier: 22.5.3.2.1
Parent bin: Vesicle trafficking > exocytic trafficking > secretory vesicle trafficking > ECHIDNA-YIP trafficking complex

Genes assigned to this bin (1):
- GWHGASIY001391
